MapMan bin: Cell cycle organisation > mitosis and meiosis > chromosome segregation > centromere assembly and maintenance > CENH3-recruitment factor (KNL2/Mis18)
Species: Petunia axillaris
Database: MapMan bin assignment (PLAZA 5.0)
Identifier: 13.3.2.2.4
Parent bin: Cell cycle organisation > mitosis and meiosis > chromosome segregation > centromere assembly and maintenance

Genes assigned to this bin (1):
- Peaxi162Scf00165g01848
